Gluconeogenesis in Ailuropoda melanoleuca

Class: Carbohydrate biosynthesis. Proteins placed by automatic annotation (unreviewed entries).

Member: phosphoenolpyruvate carboxykinase (GTP) (EC 4.1.1.32). Genes: PCK1 (D2H1Y7), PCK2 (G1MDM4)
  oxaloacetate + GTP = phosphoenolpyruvate + GDP + CO2 [RHEA:10388]
  L-seryl-[protein] + GTP = O-phospho-L-seryl-[protein] + GDP + H(+) [RHEA:64020]
Member: fructose-bisphosphatase (EC 3.1.3.11). Genes: FBP2 (G1LYB9), FBP1 (G1LYF2)
  beta-D-fructose 1,6-bisphosphate + H2O = beta-D-fructose 6-phosphate + phosphate [RHEA:11064]
Member: glucose-6-phosphatase (EC 3.1.3.9). Genes: G6PC1 (D2I4E4), G6PC2 (A0A7N5KAW4)
  D-glucose 6-phosphate + H2O = D-glucose + phosphate [RHEA:16689]
Member: triose-phosphate isomerase (EC 5.3.1.1); methylglyoxal synthase (EC 4.2.3.3). Genes: ENSAMEG00000031241.1 (A0A7N5JJ02), ENSAMEG00000029050.1 (A0A7N5JL07), ENSAMEG00000026768.1 (A0A7N5JNT8)
  D-glyceraldehyde 3-phosphate = dihydroxyacetone phosphate [RHEA:18585]
  dihydroxyacetone phosphate = methylglyoxal + phosphate [RHEA:17937]
Member: pyruvate carboxylase (EC 6.4.1.1). Genes: PC (D2HYA0)
  hydrogencarbonate + pyruvate + ATP = oxaloacetate + ADP + phosphate + H(+) [RHEA:20844]
Other members. Genes: G6PC3 (D2HCU7), PCK2 (A0A7N5KBU7)
